Malonyl-CoA biosynthesis in Antricoccus suffuscus

Class: Lipid metabolism. Proteins placed by automatic annotation (unreviewed entries).

Other members. Genes: CLV47_11332 (A0A2T0ZXA1)
